A KEGG organism pathway
Organism: Nomia melanderi (Alkali bee) (Eukaryotes > Animals > Insects > Hymenoptera)
Genes are placed on KEGG's reference pathway by orthology. The organism may not use every step.

Reaction sequence 1
1. Dolichyl phosphate => N-Acetyl-D-glucosaminyldiphosphodolichol. UDP-N-acetyl-alpha-D-glucosamine + Dolichyl phosphate <=> UMP + N-Acetyl-D-glucosaminyldiphosphodolichol (R05969, EC 2.7.8.15). Catalysed by UDP-N-acetylglucosamine--dolichyl-phosphate N-acetylglucosaminephosphotransferase: Alg7 (116433804).
2. N-Acetyl-D-glucosaminyldiphosphodolichol => N,N'-Chitobiosyldiphosphodolichol. UDP-N-acetyl-D-glucosamine + N-Acetyl-D-glucosaminyldiphosphodolichol <=> UDP + N,N'-Chitobiosyldiphosphodolichol (R05970, EC 2.4.1.141). Catalysed by beta-1,4-N-acetylglucosaminyltransferase: 116435114, Alg13 (116431247); beta-1,4-N-acetylglucosaminyltransferase: Alg14 (116427277).
3. N,N'-Chitobiosyldiphosphodolichol => (GlcNAc)2 (Man)1 (PP-Dol)1. GDP-D-mannose + N,N'-Chitobiosyldiphosphodolichol <=> GDP + G00003 (R05972, EC 2.4.1.142). Catalysed by beta-1,4-mannosyltransferase: 116432624.
4. (GlcNAc)2 (Man)1 (PP-Dol)1 => (GlcNAc)2 (Man)2 (PP-Dol)1. GDP-D-mannose + G00003 <=> GDP + G00004 (R05973, EC 2.4.1.132). Catalysed by alpha-1,3/alpha-1,6-mannosyltransferase: Alg2 (116429331).
5. (GlcNAc)2 (Man)2 (PP-Dol)1 => (GlcNAc)2 (Man)3 (PP-Dol)1. GDP-D-mannose + G00004 <=> GDP + G00005 (R06238, EC 2.4.1.257). Catalysed by alpha-1,3/alpha-1,6-mannosyltransferase: Alg2.
6. (GlcNAc)2 (Man)3 (PP-Dol)1 => (GlcNAc)2 (Man)4 (PP-Dol)1. G00005 + GDP-D-mannose <=> G10526 + GDP (R06127, EC 2.4.1.131). Catalysed by alpha-1,2-mannosyltransferase: Alg11 (116424539).
7. (GlcNAc)2 (Man)4 (PP-Dol)1 => (GlcNAc)2 (Man)5 (PP-Dol)1. G10526 + GDP-D-mannose <=> G00006 + GDP (R06128, EC 2.4.1.131). Catalysed by alpha-1,2-mannosyltransferase: Alg11.
8. (GlcNAc)2 (Man)5 (PP-Dol)1 => (GlcNAc)2 (Man)6 (PP-Dol)1. Dolichyl phosphate D-mannose + G00006 <=> Dolichyl phosphate + G10595 (R06258, EC 2.4.1.258). Catalysed by alpha-1,3-mannosyltransferase: 116430340.
9. (GlcNAc)2 (Man)6 (PP-Dol)1 => (GlcNAc)2 (Man)7 (PP-Dol)1. Dolichyl phosphate D-mannose + G10595 <=> Dolichyl phosphate + G10596 (R06259, EC 2.4.1.259). Catalysed by alpha-1,2-mannosyltransferase: Alg9 (116432978).
10. (GlcNAc)2 (Man)7 (PP-Dol)1 => (GlcNAc)2 (Man)8 (PP-Dol)1. Dolichyl phosphate D-mannose + G10596 <=> Dolichyl phosphate + G10597 (R06260, EC 2.4.1.260). Catalysed by alpha-1,6-mannosyltransferase: Alg12 (116426687).
11. (GlcNAc)2 (Man)8 (PP-Dol)1 => (GlcNAc)2 (Man)9 (PP-Dol)1. Dolichyl phosphate D-mannose + G10597 <=> Dolichyl phosphate + G00007 (R06261, EC 2.4.1.261). Catalysed by alpha-1,2-mannosyltransferase: Alg9.
12. From the substrate of step 1: Dolichyl phosphate => Dolichyl beta-D-glucosyl phosphate. UDP-glucose + Dolichyl phosphate <=> UDP + Dolichyl beta-D-glucosyl phosphate (R01005, EC 2.4.1.117). Catalysed by dolichyl-phosphate beta-glucosyltransferase: wol (116426666).
13. Dolichyl beta-D-glucosyl phosphate + (GlcNAc)2 (Man)9 (PP-Dol)1 => (Glc)1 (GlcNAc)2 (Man)9 (PP-Dol)1. Dolichyl D-glucosyl phosphate + G00007 <=> Dolichyl phosphate + G10598 (R06262, EC 2.4.1.267). Catalysed by alpha-1,3-glucosyltransferase: 116425243.
14. (Glc)1 (GlcNAc)2 (Man)9 (PP-Dol)1 => (Glc)2 (GlcNAc)2 (Man)9 (PP-Dol)1. Dolichyl D-glucosyl phosphate + G10598 <=> Dolichyl phosphate + G10599 (R06263, EC 2.4.1.265). Catalysed by alpha-1,3-glucosyltransferase: xit (116425934).
15. (Glc)2 (GlcNAc)2 (Man)9 (PP-Dol)1 => (Glc)3 (GlcNAc)2 (Man)9 (PP-Dol)1. Dolichyl D-glucosyl phosphate + G10599 <=> Dolichyl phosphate + G00008 (R06264, EC 2.4.1.256). Catalysed by alpha-1,2-glucosyltransferase: Alg10 (116434760).

Reaction sequence 2
1. (Glc)3 (GlcNAc)2 (Man)9 (Asn)1 => (Glc)2 (GlcNAc)2 (Man)9 (Asn)1. H2O + G00009 <=> beta-D-Glucose + G00171 (R05979, EC 3.2.1.106). Catalysed by mannosyl-oligosaccharide glucosidase: GCS1 (116431471).
2. (Glc)2 (GlcNAc)2 (Man)9 (Asn)1 => (Glc)1 (GlcNAc)2 (Man)9 (Asn)1. H2O + G00171 <=> D-Glucose + G00010 (R05980, EC 3.2.1.207). Catalysed by mannosyl-oligosaccharide alpha-1,3-glucosidase: GCS2alpha (116429939).
3. (Glc)1 (GlcNAc)2 (Man)9 (Asn)1 => (GlcNAc)2 (Man)9 (Asn)1. H2O + G00010 <=> D-Glucose + G00011 (R05981, EC 3.2.1.207). Catalysed by mannosyl-oligosaccharide alpha-1,3-glucosidase: GCS2alpha.
4. (GlcNAc)2 (Man)9 (Asn)1 => (GlcNAc)2 (Man)8 (Asn)1. H2O + G00011 <=> D-Mannose + G10694 (R06722, EC 3.2.1.209). Catalysed by endoplasmic reticulum Man9GlcNAc2 1,2-alpha-mannosidase: alpha-Man-Ib (116432770).
5. (GlcNAc)2 (Man)8 (Asn)1 => (GlcNAc)2 (Man)5 (Asn)1. G10694 + 3 H2O <=> G00012 + 3 D-Mannose (R12479, EC 3.2.1.113). Catalysed by mannosyl-oligosaccharide alpha-1,2-mannosidase: alpha-Man-Ia (116432836).

Reaction sequence 3 (genes listed for only part of it)
1. (GlcNAc)3 (Man)5 (Asn)1 => (GlcNAc)3 (Man)3 (Asn)1. G00013 + 2 H2O <=> G00014 + 2 alpha-D-Mannose (R05984, EC 3.2.1.114). Catalysed by alpha-mannosidase II: alpha-Man-IIa (116423930).
2. (GlcNAc)3 (Man)3 (Asn)1 => (GlcNAc)4 (Man)3 (Asn)1. UDP-N-acetyl-D-glucosamine + G00014 <=> UDP + G00015 (R05985, EC 2.4.1.143). Catalysed by alpha-1,6-mannosyl-glycoprotein beta-1,2-N-acetylglucosaminyltransferase: Mgat2 (116433466).
3. (GlcNAc)4 (Man)3 (Asn)1 => (GlcNAc)5 (Man)3 (Asn)1. UDP-N-acetyl-D-glucosamine + G00015 <=> UDP + G00019 (R05986, EC 2.4.1.144). Catalysed by beta-1,4-mannosyl-glycoprotein beta-1,4-N-acetylglucosaminyltransferase: Mgat3 (116433795).
4. From the product of step 2: (GlcNAc)4 (Man)3 (Asn)1 => (GlcNAc)5 (Man)3 (Asn)1. UDP-N-acetyl-D-glucosamine + G00015 <=> UDP + G00020 (R05987, EC 2.4.1.145). Catalysed by alpha-1,3-mannosylglycoprotein beta-1,4-N-acetylglucosaminyltransferase A/B: Mgat4a (116424997).
5. (GlcNAc)5 (Man)3 (Asn)1 => (GlcNAc)6 (Man)3 (Asn)1. Reaction R05991. No gene is listed for this step.
6. (GlcNAc)6 (Man)3 (Asn)1 => (GlcNAc)7 (Man)3 (Asn)1. Reaction R05992. No gene is listed for this step.
7. From the product of step 2: (GlcNAc)4 (Man)3 (Asn)1 => Core fucose. GDP-L-fucose + G00015 <=> GDP + Core fucose (R05988, EC 2.4.1.68). Catalysed by glycoprotein 6-alpha-L-fucosyltransferase: FucT6 (116428417).
8. Core fucose => (Gal)2 (GlcNAc)4 (LFuc)1 (Man)3 (Asn)1. Reaction R05989. No gene is listed for this step.
9. (Gal)2 (GlcNAc)4 (LFuc)1 (Man)3 (Asn)1 => DS 3. Reaction R05990. No gene is listed for this step.

Further reactions
- (Glc)3 (GlcNAc)2 (Man)9 (PP-Dol)1 + Protein asparagine => Dolichyl diphosphate + (Glc)3 (GlcNAc)2 (Man)9 (Asn)1. Protein asparagine + G00008 <=> Dolichyl diphosphate + G00009 (R05976, EC 2.4.99.18). Catalysed by dolichyl-diphosphooligosaccharide---protein glycosyltransferase: Stt3B (116427415), Stt3A (116434725); dolichyl-diphosphooligosaccharide---protein glycosyltransferase subunit 1 (ribophorin I): 116429977; dolichyl-diphosphooligosaccharide---protein glycosyltransferase subunit 2 (ribophorin II): OstDelta (116431861); dolichyl-diphosphooligosaccharide---protein glycosyltransferase subunit DAD1/OST2: Dad1 (116426199); dolichyl-diphosphooligosaccharide---protein glycosyltransferase subunit DDOST/WBP1: Ost48 (116426150); dolichyl-diphosphooligosaccharide---protein glycosyltransferase subunit MAGT1/TUSC3: Ostgamma (116428934); oligosaccharyltransferase complex subunit OSTC: 116425621; transmembrane protein 258: kud (116424983).
- Dolichol => Dolichyl phosphate. CTP + Dolichol <=> CDP + Dolichyl phosphate (R01018, EC 2.7.1.108). Catalysed by dolichol kinase: Dolk (116429815).
- GDP-mannose + Dolichyl phosphate => Dolichyl phosphate D-mannose. GDP-mannose + Dolichyl phosphate <=> GDP + Dolichyl phosphate D-mannose (R01009, EC 2.4.1.83). Catalysed by dolichol-phosphate mannosyltransferase: Dpm1 (116431285); dolichol phosphate-mannose biosynthesis regulatory protein: 116430197.
- (GlcNAc)2 (Man)5 (Asn)1 => (GlcNAc)3 (Man)5 (Asn)1. UDP-N-acetyl-D-glucosamine + G00012 <=> UDP + G00013 (R05983, EC 2.4.1.101). Catalysed by alpha-1,3-mannosyl-glycoprotein beta-1,2-N-acetylglucosaminyltransferase: Mgat1 (116433046).
- Dolichyl diphosphate => Dolichyl phosphate. Dolichyl diphosphate + H2O <=> Dolichyl phosphate + Orthophosphate (R01004, EC 3.6.1.43). Catalysed by dolichyldiphosphatase: 116427130.
- Polyprenol => Dolichol. Dolichol + NADP+ <=> Polyprenol + NADPH + H+ (R12299, EC 1.3.1.94). Catalysed by 3-oxo-5-alpha-steroid 4-dehydrogenase 3 / polyprenol reductase: 116428930, 116428935.
- ditrans,polycis-Polyprenal => Dolichal. Dolichal + NADP+ <=> ditrans,polycis-Polyprenal + NADPH + H+ (R13444, EC 1.3.1.94). Catalysed by 3-oxo-5-alpha-steroid 4-dehydrogenase 3 / polyprenol reductase: 116428930, 116428935.

Interactions and regulation (reference wiring, genes placed by orthology)
- Key: -> activation, -| inhibition, => induced expression, =| repressed expression, --- binding, -+- dissociation, ..> indirect effect, -/- lost interaction, ... state change.
- alpha-Man-Ib is linked to alpha-Man-Ia (relation type not given)
- alpha-Man-Ia is linked to Mgat1 (relation type not given)

This pathway is N-Glycan biosynthesis - Nomia melanderi (Alkali bee).
KEGG pathway nmea00510
Class: Metabolism > Glycan biosynthesis and metabolism

Modules complete in this genome
- N-glycan precursor biosynthesis (M00055)
- N-glycosylation by oligosaccharyltransferase (M00072)
- N-glycan precursor trimming (M00073)
